Organism: Magnetospirillum molischianum DSM 120. Proteins placed by automatic annotation (unreviewed entries).

Sub-pathway: (S)-lactate from pyruvate
Step 1 of 1: L-lactate dehydrogenase (EC 1.1.1.27). Genes: ldh (PHAMO_40104, H8FW05)
  (S)-lactate + NAD(+) = pyruvate + NADH + H(+) [RHEA:23444]

Pathway: pyruvate fermentation to lactate (fermentation) in Magnetospirillum molischianum DSM 120.
